Lipoprotein biosynthesis (diacylglyceryl transfer) in Vandammella animalimorsus

Class: Protein modification. Proteins placed by automatic annotation (unreviewed entries).

Member: phosphatidylglycerol--prolipoprotein diacylglyceryl transferase (EC 2.5.1.145). Genes: lgt (CK625_08495, A0A2A2AGL2)
  L-cysteinyl-[prolipoprotein] + a 1,2-diacyl-sn-glycero-3-phospho-(1'-sn-glycerol) = an S-1,2-diacyl-sn-glyceryl-L-cysteinyl-[prolipoprotein] + sn-glycerol 1-phosphate + H(+) [RHEA:56712]
